L-arginine degradation via AST pathway in Sphingomonas panacisoli

Class: Amino-acid degradation. Proteins placed by automatic annotation (unreviewed entries).

Sub-pathway: L-glutamate and succinate from L-arginine
Step 2 of 5: N-succinylarginine dihydrolase (EC 3.5.3.23). Genes: astB (FPZ24_07800, A0A5B8LNX7)
  N(2)-succinyl-L-arginine + 2 H2O + 2 H(+) = N(2)-succinyl-L-ornithine + 2 NH4(+) + CO2 [RHEA:19533]
